Organism: Rattus norvegicus (translated from human by orthology)
Modification: phosphorylation
Evidence: text mining, prediction, high-throughput screens or automatic expansion of pathway diagrams; not curated as such by hand; the effect may be indirect

Proteins and sites reported downstream:
Grin2b: Ser1303 [Sparser; PMID 22427672]
Ptk2: Tyr397 [REACH; PMID 17936423]; Tyr576 [REACH; PMID 17936423]

Upstream protein: Actn1
Protein name: Alpha-actinin-1